Chromatin organisation > nucleosome remodeling > ISWI chromatin remodeling complexes > ISWI-CRA complex > component ARID5
Oryza sativa ssp. indica, MapMan bin assignment (PLAZA 5.0)

Identifier: 12.4.2.3.2
Parent bin: Chromatin organisation > nucleosome remodeling > ISWI chromatin remodeling complexes > ISWI-CRA complex

Genes assigned to this bin (2):
- OsR498G0816218600.01
- OsR498G0917520200.01
